# Cornified envelope formation - Morus notabilis
KEGG pathway mnt04382
Organism: Morus notabilis (Eukaryotes > Plants > Eudicots > Mulberry family)
Genes are placed on KEGG's reference pathway by orthology. The organism may not use every step.
Only part of this genome's gene assignments is listed here.
Class: Organismal Systems > Development and regeneration

## Genes
- 21392060: long chain base biosynthesis protein 2a [K00654; EC 2.3.1.50]
- 21392194: long chain base biosynthesis protein 2a [K00654; EC 2.3.1.50]
- 21392228: long chain base biosynthesis protein 1 [K00654; EC 2.3.1.50]
- 21391250: serine/threonine-protein phosphatase 2A 65 kDa regulatory subunit A beta isoform [K03456]
- 21402460: serine/threonine protein phosphatase 2A 55 kDa regulatory subunit B beta isoform isoform X2 [K04354]
- 21390729: serine\/threonine-protein phosphatase PP2A-4 catalytic subunit [K04382; EC 3.1.3.16]
- 21392287: serine\/threonine-protein phosphatase PP2A catalytic subunit [K04382; EC 3.1.3.16]
- 21394281: serine\/threonine-protein phosphatase PP2A catalytic subunit [K04382; EC 3.1.3.16]
- 21399733: serine\/threonine-protein phosphatase PP2A catalytic subunit isoform X1 [K04382; EC 3.1.3.16]
- 21390747: 3-dehydrosphinganine reductase TSC10A [K04708; EC 1.1.1.102]
- 21389374: serine/threonine protein phosphatase 2A regulatory subunit B''alpha [K11583]
- 21407236: serine/threonine protein phosphatase 2A regulatory subunit B''beta [K11583]
- 112092087: serine/threonine protein phosphatase 2A 57 kDa regulatory subunit B' kappa isoform-like [K11584]
- 21387582: serine/threonine protein phosphatase 2A 59 kDa regulatory subunit B' gamma isoform [K11584]
- 21390772: serine/threonine protein phosphatase 2A 57 kDa regulatory subunit B' kappa isoform [K11584]
- 21393381: non-lysosomal glucosylceramidase [K17108; EC 3.2.1.45]
- 21394234: non-lysosomal glucosylceramidase [K17108; EC 3.2.1.45]
- 21408202: non-lysosomal glucosylceramidase [K17108; EC 3.2.1.45]
